One subsystem of AGORA2 Pelomonas saccharophila DSM 654, a genome-scale metabolic model of Pelomonas saccharophila DSM 654, version 2.01: 24 reactions and 21 genes.
Reactions are grouped by the subsystem they have in other AGORA2 strains.

1. ATP synthase (four protons for one ATP), periplasmatic
   ADP [cytoplasm] + 4 H+ [periplasm] + phosphate [cytoplasm] -> ATP [cytoplasm] + H2O [cytoplasm] + 3 H+ [cytoplasm]

2. cytochrome-c oxidase (2 protons), EC 1.9.3.1
   2 Ferrocytochrome C + 2 H+ + 0.5 O2 -> 2 Ferricytochrome c + H2O  (cytoplasm)
   Genes: Pelomonas_saccharophila_DSM_654__.RAST.CDS.3190 or Pelomonas_saccharophila_DSM_654__.RAST.CDS.2020 or Pelomonas_saccharophila_DSM_654__.RAST.CDS.594 or Pelomonas_saccharophila_DSM_654__.RAST.CDS.3189 or Pelomonas_saccharophila_DSM_654__.RAST.CDS.3191 or Pelomonas_saccharophila_DSM_654__.RAST.CDS.2021 or Pelomonas_saccharophila_DSM_654__.RAST.CDS.3188 or Pelomonas_saccharophila_DSM_654__.RAST.CDS.592 or Pelomonas_saccharophila_DSM_654__.RAST.CDS.591 or Pelomonas_saccharophila_DSM_654__.RAST.CDS.2025

3. cytochrome-c oxidase (H+/e- = 2), periplasmatic
   2 Ferrocytochrome C [cytoplasm] + 6 H+ [cytoplasm] + 0.5 O2 [cytoplasm] -> 2 Ferricytochrome c [cytoplasm] + H2O [cytoplasm] + 4 H+ [periplasm]

4. cytochrome oxidase bd (ubiquinol-8: 2 protons), periplasmatic
   2 H+ [cytoplasm] + 0.5 O2 [cytoplasm] + Ubiquinol-8 [cytoplasm] -> H2O [cytoplasm] + 2 H+ [periplasm] + Ubiquinone-8 [cytoplasm]

5. formate dehydrogenase (quinone-8: 2 protons), periplasmatic
   Formate [cytoplasm] + 3 H+ [cytoplasm] + Ubiquinone-8 [cytoplasm] -> CO2 [cytoplasm] + 2 H+ [periplasm] + Ubiquinol-8 [cytoplasm]

6. FMNH2-dependent monooxygenase, EC 1.14.14.5
   Reduced FMN + Isethionic acid + O2 -> FMN + glycolaldehyde + H2O + H+ + Sulfite  (cytoplasm)
   Genes: Pelomonas_saccharophila_DSM_654__.RAST.CDS.3158

7. FMNH2-dependent monooxygenase (methanesulfonate), EC 1.14.14.34, 1.14.14.5, 1.14.14.
   Reduced FMN + methanesulfonate + O2 -> formaldehyde + FMN + H2O + H+ + Sulfite  (cytoplasm)
   Genes: Pelomonas_saccharophila_DSM_654__.RAST.CDS.3158

8. FMNH2-dependent monooxygenase (ethanesulfonate)
   ethanesulfonate + Reduced FMN + O2 -> Acetaldehyde + FMN + H2O + H+ + Sulfite  (cytoplasm)
   Genes: Pelomonas_saccharophila_DSM_654__.RAST.CDS.3158

9. FMNH2-dependent monooxygenase (butanesulfonate), EC 1.14.14.5
   butanesulfonate + Reduced FMN + O2 -> Butanal + FMN + H2O + H+ + Sulfite  (cytoplasm)
   Genes: Pelomonas_saccharophila_DSM_654__.RAST.CDS.3158

10. FMN-dependent monooxygenase (hexanesulfonate)
   Reduced FMN + hexanesulfonate + O2 -> FMN + H2O + H+ + hexanal + Sulfite  (cytoplasm)
   Genes: Pelomonas_saccharophila_DSM_654__.RAST.CDS.3158

11. FMNH2-dependent monooxygenase (sulfoacetate)
   Reduced FMN + O2 + sulfoacetate -> FMN + glyoxylate + H2O + H+ + Sulfite  (cytoplasm)
   Genes: Pelomonas_saccharophila_DSM_654__.RAST.CDS.3158

12. ferredoxin oxidoreductase, EC 1.18.1.2
   Reduced ferredoxin + NADP+ <-> Oxidized ferredoxin + H+ + NADPH  (cytoplasm)
   Genes: Pelomonas_saccharophila_DSM_654__.RAST.CDS.2366

13. hydrogenase (ubiquinone-8: 2 protons), periplasmatic
   Hydrogen [cytoplasm] + 2 H+ [cytoplasm] + Ubiquinone-8 [cytoplasm] -> 2 H+ [periplasm] + Ubiquinol-8 [cytoplasm]

14. Hydrogenase (Demethylmenaquinone-8: 2 protons), EC 1.12.99.6
   2-Demethylmenaquinone 8 + Hydrogen -> 2-Demethylmenaquinol 8  (cytoplasm)
   Genes: (Pelomonas_saccharophila_DSM_654__.RAST.CDS.3124 or Pelomonas_saccharophila_DSM_654__.RAST.CDS.3144) and Pelomonas_saccharophila_DSM_654__.RAST.CDS.3125

15. NADH dehydrogenase (ubiquinone-8 ), EC 1.6.5.3
   H+ + NADH + Ubiquinone-8 -> NAD+ + Ubiquinol-8  (cytoplasm)
   Genes: Pelomonas_saccharophila_DSM_654__.RAST.CDS.597

16. NADH dehydrogenase (ubiquinone-8 & 3.5 protons), periplasmatic
   4.5 H+ [cytoplasm] + NADH [cytoplasm] + Ubiquinone-8 [cytoplasm] -> 3.5 H+ [periplasm] + NAD+ [cytoplasm] + Ubiquinol-8 [cytoplasm]

17. NADH dehydrogenase (demethylmenaquinone-8 & 0 protons), EC 1.6.5.3
   2-Demethylmenaquinone 8 + H+ + NADH -> 2-Demethylmenaquinol 8 + NAD+  (cytoplasm)
   Genes: Pelomonas_saccharophila_DSM_654__.RAST.CDS.597

18. Nitrate reductase (Ubiquinol-8), periplasmatic
   2 H+ [cytoplasm] + Nitrate [cytoplasm] + Ubiquinol-8 [cytoplasm] -> H2O [cytoplasm] + 2 H+ [periplasm] + Nitrite [cytoplasm] + Ubiquinone-8 [cytoplasm]

19. nitrite Reductase (NADH), EC 1.7.1.15
   5 H+ + 3 NADH + Nitrite -> 2 H2O + 3 NAD+ + Ammonium  (cytoplasm)
   Genes: (Pelomonas_saccharophila_DSM_654__.RAST.CDS.1440 or Pelomonas_saccharophila_DSM_654__.RAST.CDS.2180) and Pelomonas_saccharophila_DSM_654__.RAST.CDS.1439 and (Pelomonas_saccharophila_DSM_654__.RAST.CDS.1442 or Pelomonas_saccharophila_DSM_654__.RAST.CDS.2179)

20. Nitrite reductase (NADP), EC 1.7.1.4
   5 H+ + 3 NADPH + Nitrite -> 2 H2O + 3 NADP+ + Ammonium  (cytoplasm)
   Genes: Pelomonas_saccharophila_DSM_654__.RAST.CDS.2179 or Pelomonas_saccharophila_DSM_654__.RAST.CDS.1442 or Pelomonas_saccharophila_DSM_654__.RAST.CDS.1440 or Pelomonas_saccharophila_DSM_654__.RAST.CDS.2180

21. cytochrome oxidase bd (menaquinol-8: 2 protons), periplasmatic
   2 H+ [cytoplasm] + Menaquinol 8 [cytoplasm] + 0.5 O2 [cytoplasm] -> H2O [cytoplasm] + 2 H+ [periplasm] + Menaquinone 8 [cytoplasm]

22. Hydrogenase (menaquinone8: 2 protons), periplasmatic
   Hydrogen [cytoplasm] + 2 H+ [cytoplasm] + Menaquinone 8 [cytoplasm] -> 2 H+ [periplasm] + Menaquinol 8 [cytoplasm]

23. Nitrate reductase (Menaquinol-8), periplasmatic
   2 H+ [cytoplasm] + Menaquinol 8 [cytoplasm] + Nitrate [cytoplasm] -> H2O [cytoplasm] + 2 H+ [periplasm] + Menaquinone 8 [cytoplasm] + Nitrite [cytoplasm]

24. NADH dehydrogenase (menaquinone-8 & 0 protons), EC 1.6.5.3
   H+ + Menaquinone 8 + NADH -> Menaquinol 8 + NAD+  (cytoplasm)
   Genes: Pelomonas_saccharophila_DSM_654__.RAST.CDS.597

Subsystem: Respiration